One subsystem of EMBL GEMs Helicobacter himalayensis YS1, a genome-scale metabolic model of Helicobacter himalayensis YS1: 6 reactions and 1 gene.
The model file names no subsystems; reactions are grouped by the subsystem or pathway that their identifiers have in BiGG, VMH, KEGG or MetaCyc, so a group may be only a fragment of its pathway.

1. Fatty acid (dodecanoate) transport via facilitated irreversible diffusion (extracellular to periplasm)
   Dodecanoate (n-C12:0) [extracellular space] → Dodecanoate (n-C12:0) [periplasm]

2. Guanine transport via diffusion (extracellular to periplasm)
   Guanine [extracellular space] ⇌ Guanine [periplasm]
   Genes: WP_066389398.1

3. KDO(2)-lipid IV A transport via vector (periplasm to extracellular)
   KDO(2)-lipid IV(A) [periplasm] → KDO(2)-lipid IV(A) [extracellular space]

4. Oxalate:Formate antiporter (extracellular to periplasm)
   Oxalate [extracellular space] ⇌ Oxalate [periplasm]
   Genes: WP_066389398.1

5. Protoheme transport irreversible out via diffusion (periplasm to extracellular)
   Protoheme [periplasm] → Protoheme [extracellular space]

6. Toluene  outer membrane porin transport
   Toluene [extracellular space] ⇌ Toluene [periplasm]
   Genes: WP_066389398.1

Subsystem: Transport, Outer Membrane